Isopentenyl diphosphate biosynthesis via DXP pathway in Sphingobium indicum BiD32

Class: Isoprenoid biosynthesis. Proteins placed by automatic annotation (unreviewed entries).

Sub-pathway: isopentenyl diphosphate from 1-deoxy-D-xylulose 5-phosphate
Step 1 of 6: 1-deoxy-D-xylulose-5-phosphate reductoisomerase (EC 1.1.1.267). Genes: dxr (EBBID32_19110, N1MK24)
  2-C-methyl-D-erythritol 4-phosphate + NADP(+) = 1-deoxy-D-xylulose 5-phosphate + NADPH + H(+) [RHEA:13717]
Step 3 of 6: 4-(cytidine 5'-diphospho)-2-C-methyl-D-erythritol kinase (EC 2.7.1.148). Genes: ispE (EBBID32_46420, N1MYF8)
  4-CDP-2-C-methyl-D-erythritol + ATP = 4-CDP-2-C-methyl-D-erythritol 2-phosphate + ADP + H(+) [RHEA:18437]
Step 4 of 6: 2-C-methyl-D-erythritol 2,4-cyclodiphosphate synthase (EC 4.6.1.12); 2-C-methyl-D-erythritol 4-phosphate cytidylyltransferase (EC 2.7.7.60). Genes: ispDF (EBBID32_32890, N1MTC1)
  4-CDP-2-C-methyl-D-erythritol 2-phosphate = 2-C-methyl-D-erythritol 2,4-cyclic diphosphate + CMP [RHEA:23864]
  2-C-methyl-D-erythritol 4-phosphate + CTP + H(+) = 4-CDP-2-C-methyl-D-erythritol + diphosphate [RHEA:13429]
Step 5 of 6: (E)-4-hydroxy-3-methylbut-2-enyl-diphosphate synthase (flavodoxin) (EC 1.17.7.3). Genes: ispG (EBBID32_45750, N1MTC0)
  (2E)-4-hydroxy-3-methylbut-2-enyl diphosphate + oxidized [flavodoxin] + H2O + 2 H(+) = 2-C-methyl-D-erythritol 2,4-cyclic diphosphate + reduced [flavodoxin] [RHEA:43604]
Step 6 of 6: 4-hydroxy-3-methylbut-2-enyl diphosphate reductase (EC 1.17.7.4). Genes: ispH (EBBID32_22860, N1MQI6)
  dimethylallyl diphosphate + 2 oxidized [2Fe-2S]-[ferredoxin] + H2O = (2E)-4-hydroxy-3-methylbut-2-enyl diphosphate + 2 reduced [2Fe-2S]-[ferredoxin] + 2 H(+) [RHEA:24825]
  isopentenyl diphosphate + 2 oxidized [2Fe-2S]-[ferredoxin] + H2O = (2E)-4-hydroxy-3-methylbut-2-enyl diphosphate + 2 reduced [2Fe-2S]-[ferredoxin] + 2 H(+) [RHEA:24488]
